MapMan bin: RNA processing > organelle machinery > pre-mRNA splicing > plastidial RNA splicing > group-II intron splicing > basal splicing factor (RH3)
Species: Carica papaya
Database: MapMan bin assignment (PLAZA 5.0)
Identifier: 16.11.4.1.1.5
Parent bin: RNA processing > organelle machinery > pre-mRNA splicing > plastidial RNA splicing > group-II intron splicing

Genes assigned to this bin (1):
- Cpa.g.sc48.234
